Organism: Parvularcula dongshanensis. Proteins placed by automatic annotation (unreviewed entries).

Sub-pathway: L-seryl-tRNA(Sec) from L-serine and tRNA(Sec)
Step 1 of 1: serine--tRNA ligase (EC 6.1.1.11). Genes: serS (GGQ59_001586, A0A840I417)
  tRNA(Sec) + L-serine + ATP = L-seryl-tRNA(Sec) + AMP + diphosphate + H(+) [RHEA:42580]
  tRNA(Ser) + L-serine + ATP = L-seryl-tRNA(Ser) + AMP + diphosphate + H(+) [RHEA:12292]

Pathway: selenocysteinyl-tRNA(Sec) biosynthesis (aminoacyl-trna biosynthesis) in Parvularcula dongshanensis.
